(R)-mevalonate biosynthesis in Smittium simulii

Class: Metabolic intermediate biosynthesis. Proteins placed by automatic annotation (unreviewed entries).

Sub-pathway: (R)-mevalonate from acetyl-CoA
Step 3 of 3: hydroxymethylglutaryl-CoA reductase (NADPH) (EC 1.1.1.34). Genes: BB561_006585 (A0A2T9Y337)
  (R)-mevalonate + 2 NADP(+) + CoA = (3S)-3-hydroxy-3-methylglutaryl-CoA + 2 NADPH + 2 H(+) [RHEA:15989]
